Alanine, aspartate and glutamate metabolism - Basilea psittacipulmonis
KEGG pathway bpsi00250
Organism: Basilea psittacipulmonis (Prokaryotes > Bacteria > Betaproteobacteria > Basilea)
The steps and any description are KEGG's general ones. This genome's genes are matched to them by orthology.
Class: Metabolism > Amino acid metabolism

Reactions:
* Succinate semialdehyde => Succinate. Succinate semialdehyde + NAD+ + H2O <=> Succinate + NADH + H+ (R00713, EC 1.2.1.16). Catalysed by succinate-semialdehyde dehydrogenase / glutarate-semialdehyde dehydrogenase: gabD (IX83_00025), IX83_08365.
* Succinate semialdehyde => Succinate. Succinate semialdehyde + NADP+ + H2O <=> Succinate + NADPH + H+ (R00714, EC 1.2.1.16, 1.2.1.79). Catalysed by succinate-semialdehyde dehydrogenase / glutarate-semialdehyde dehydrogenase: gabD, IX83_08365.
* L-Glutamate <=> Ammonia + 2-Oxoglutarate. L-Glutamate + NAD+ + H2O <=> 2-Oxoglutarate + Ammonia + NADH + H+ (R00243, EC 1.4.1.3). Catalysed by glutamate dehydrogenase (NAD(P)+): IX83_04395.
* L-Glutamate <=> Ammonia + 2-Oxoglutarate. L-Glutamate + NADP+ + H2O <=> 2-Oxoglutarate + Ammonia + NADPH + H+ (R00248, EC 1.4.1.13, 1.4.1.3, 1.4.1.4). Catalysed by glutamate dehydrogenase (NAD(P)+): IX83_04395; glutamate dehydrogenase (NADP+): IX83_03680; glutamate synthase (NADPH) large chain: IX83_08480; glutamate synthase (NADPH) small chain: gltD (IX83_08475).
* L-Glutamine + 2-Oxoglutarate => L-Glutamate. 2 L-Glutamate + NADP+ <=> L-Glutamine + 2-Oxoglutarate + NADPH + H+ (R00114, EC 1.4.1.13). Catalysed by glutamate synthase (NADPH) large chain: IX83_08480; glutamate synthase (NADPH) small chain: gltD.
* L-Glutamine => Ammonia + L-Glutamate. L-Glutamine + H2O <=> L-Glutamate + Ammonia (R00256, EC 6.3.5.5). Catalysed by carbamoyl-phosphate synthase large subunit: carB (IX83_01950); carbamoyl-phosphate synthase small subunit: IX83_01945.
* L-Glutamine => Carbamoyl phosphate. 2 ATP + L-Glutamine + HCO3- + H2O <=> 2 ADP + Orthophosphate + L-Glutamate + Carbamoyl phosphate (R00575, EC 6.3.5.5). Catalysed by carbamoyl-phosphate synthase large subunit: carB; carbamoyl-phosphate synthase small subunit: IX83_01945.
* L-Glutamine => D-Glucosamine 6-phosphate. L-Glutamine + D-Fructose 6-phosphate <=> L-Glutamate + D-Glucosamine 6-phosphate (R00768, EC 2.6.1.16). Catalysed by glutamine---fructose-6-phosphate transaminase (isomerizing): IX83_08535.
* L-Glutamine => 5-Phosphoribosylamine. 5-Phosphoribosylamine + Diphosphate + L-Glutamate <=> L-Glutamine + 5-Phospho-alpha-D-ribose 1-diphosphate + H2O (R01072, EC 2.4.2.14). Catalysed by amidophosphoribosyltransferase: IX83_04265.
* (S)-1-Pyrroline-5-carboxylate <=> L-Glutamate. (S)-1-Pyrroline-5-carboxylate + NAD+ + 2 H2O <=> L-Glutamate + NADH + H+ (R00707, EC 1.2.1.88). Catalysed by RHH-type transcriptional regulator, proline utilization regulon repressor / proline dehydrogenase / delta 1-pyrroline-5-carboxylate dehydrogenase: IX83_02300.
* (S)-1-Pyrroline-5-carboxylate <=> L-Glutamate. (S)-1-Pyrroline-5-carboxylate + NADP+ + 2 H2O <=> L-Glutamate + NADPH + H+ (R00708, EC 1.2.1.88). Catalysed by RHH-type transcriptional regulator, proline utilization regulon repressor / proline dehydrogenase / delta 1-pyrroline-5-carboxylate dehydrogenase: IX83_02300.
* L-Asparagine => L-Aspartate. L-Asparagine + H2O <=> L-Aspartate + Ammonia (R00485, EC 3.5.1.1). Catalysed by L-asparaginase: IX83_07325.
* L-Aspartate => N6-(1,2-Dicarboxyethyl)-AMP. GTP + IMP + L-Aspartate <=> GDP + Orthophosphate + N6-(1,2-Dicarboxyethyl)-AMP (R01135, EC 6.3.4.4). Catalysed by adenylosuccinate synthase: IX83_04440.
* N6-(1,2-Dicarboxyethyl)-AMP => Fumarate. N6-(1,2-Dicarboxyethyl)-AMP <=> Fumarate + AMP (R01083, EC 4.3.2.2). Catalysed by adenylosuccinate lyase: IX83_04540.
* L-Aspartate => N-(L-Arginino)succinate. ATP + L-Citrulline + L-Aspartate <=> AMP + Diphosphate + N-(L-Arginino)succinate (R01954, EC 6.3.4.5). Catalysed by argininosuccinate synthase: IX83_08370.
* N-(L-Arginino)succinate => Fumarate. N-(L-Arginino)succinate <=> Fumarate + L-Arginine (R01086, EC 4.3.2.1). Catalysed by argininosuccinate lyase: IX83_05515.
